MapMan bin: Cytoskeleton organisation > actin and tubulin folding > Prefoldin co-chaperone complex > component PFD1
Species: Phyllostachys edulis
Database: MapMan bin assignment (PLAZA 5.0)
Identifier: 20.3.2.1
Parent bin: Cytoskeleton organisation > actin and tubulin folding > Prefoldin co-chaperone complex

Genes assigned to this bin (2):
- PH02Gene09026
- PH02Gene34918
